Mureine biosynthesis in Streptomyces coelicolor A3 2 CFB NBC 0001

Genome GCF_008931305.1 (Actinomycetota); 11 of 11 orthologous groups present.

- MurA, UDP-N-acetylglucosamine enolpyruvyl transferase (COG0766; EC 2.5.1.7): FQ762_RS15135 (WP_003975861.1, 448 aa), FQ762_RS31035 (WP_003972925.1, 509 aa)
  phosphoenolpyruvate + UDP-N-acetyl-alpha-D-glucosamine = UDP-N-acetyl-3-O-(1-carboxyvinyl)-alpha-D-glucosamine + phosphate
- MurB, UDP-N-acetylmuramate dehydrogenase (COG0812; 1.3.1.98): FQ762_RS24030 (WP_161270166.1, 351 aa)
  UDP-N-acetyl-alpha-D-muramate + NADP(+) = UDP-N-acetyl-3-O-(1-carboxyvinyl)-alpha-D-glucosamine + NADPH + H(+)
- MurC, UDP-N-acetylmuramate-alanine ligase (COG0773; EC 6.3.2.8): FQ762_RS31350 (WP_011030625.1, 462 aa)
  UDP-N-acetyl-alpha-D-muramate + L-alanine + ATP = UDP-N-acetyl-alpha-D-muramoyl-L-alanine + ADP + phosphate + H(+)
- MurD, UDP-N-acetylmuramoylalanine-D-glutamate ligase (COG0771; EC 6.3.2.9): FQ762_RS10655 (WP_003976729.1, 471 aa)
  UDP-N-acetyl-alpha-D-muramoyl-L-alanine + D-glutamate + ATP = UDP-N-acetyl-alpha-D-muramoyl-L-alanyl-D-glutamate + ADP + phosphate + H(+)
- MurE, UDP-N-acetylmuramyl tripeptide synthase (COG0769; EC 6.3.2.13): FQ762_RS06100 (WP_003977619.1, 412 aa), FQ762_RS10670 (WP_011028131.1, 506 aa)
  UDP-N-acetyl-alpha-D-muramoyl-L-alanyl-D-glutamate + meso-2,6-diaminopimelate + ATP = UDP-N-acetyl-alpha-D-muramoyl-L-alanyl-gamma-D-glutamyl-meso-2,6-diaminopimelate + ADP + phosphate + H(+)
- MurF, UDP-N-acetylmuramyl pentapeptide synthase (COG0770; EC 6.3.2.10): FQ762_RS10665 (WP_003976727.1, 471 aa)
  UDP-N-acetyl-alpha-D-muramoyl-L-alanyl-gamma-D-glutamyl-L-lysine + D-alanyl-D-alanine + ATP = UDP-N-acetyl-alpha-D-muramoyl-L-alanyl-gamma-D-glutamyl-L-lysyl-D-alanyl-D-alanine + ADP + phosphate + H(+)
- Rfe, UDP-N-acetylmuramyl pentapeptide phosphotransferase/UDP-N-acetylglucosamine-1-phosphate transferase (COG0472; EC 2.7.8.13): FQ762_RS10660 (WP_003976728.1, 363 aa), FQ762_RS18925 (WP_011029155.1, 411 aa), FQ762_RS27740 (WP_011030207.1, 434 aa)
  UDP-N-acetyl-alpha-D-muramoyl-L-alanyl-gamma-D-glutamyl-L-lysyl-D-alanyl-D-alanine + di-trans,octa-cis-undecaprenyl phosphate = Mur2Ac(oyl-L-Ala-gamma-D-Glu-L-Lys-D-Ala-D-Ala)-di-trans,octa-cis-undecaprenyl diphosphate + UMP
- MurG, UDP-N-acetylglucosamine:LPS N-acetylglucosamine transferase (COG0707; EC 2.4.1.227): FQ762_RS05655 (WP_161270461.1, 361 aa), FQ762_RS10645 (WP_003976731.1, 364 aa)
  Mur2Ac(oyl-L-Ala-gamma-D-Glu-L-Lys-D-Ala-D-Ala)-di-trans,octa-cis-undecaprenyl diphosphate + UDP-N-acetyl-alpha-D-glucosamine = beta-D-GlcNAc-(1->4)-Mur2Ac(oyl-L-Ala-gamma-D-Glu-L-Lys-D-Ala-D-Ala)-di-trans,octa-cis-undecaprenyl diphosphate + UDP + H(+)
- MurI, Glutamate racemase (COG0796; EC 5.1.1.3): FQ762_RS05105 (WP_161269969.1, 261 aa)
  L-glutamate = D-glutamate
- DdlA, D-alanine-D-alanine ligase (COG1181; EC 6.3.2.4): FQ762_RS18535 (WP_011029110.1, 346 aa), FQ762_RS28760 (WP_003973434.1, 389 aa)
  2 D-alanine + ATP = D-alanyl-D-alanine + ADP + phosphate + H(+)
- Alr, Alanine racemase (COG0787; EC 5.1.1.1): FQ762_RS20135 (WP_003975028.1, 343 aa), FQ762_RS24560 (WP_011029835.1, 391 aa)
  L-alanine = D-alanine
